# Cell cycle organisation > DNA replication > initiation > MCM8-9 auxiliary complex > component MCM9

Organism: Elaeis guineensis
Source: MapMan bin assignment (PLAZA 5.0)

Genes assigned to this bin (1):
- p5.00_sc00068_p0062

Identifier: 13.2.2.2.2
Parent bin: Cell cycle organisation > DNA replication > initiation > MCM8-9 auxiliary complex
